Organism: Saccharum spontaneum
Source: MapMan bin assignment (PLAZA 5.0)

Condensin I/II complex (6):
Sspon.07G0005010-1A, Sspon.07G0005020-3D, Sspon.07G0005010-3C, Sspon.07G0005010-2B, Sspon.07G0005020-1A, Sspon.07G0005020-2B

Condensin I complex (8):
Sspon.02G0001770-1A, Sspon.02G0001770-1P, Sspon.02G0001770-2P, Sspon.03G0013780-1A, Sspon.03G0013780-2B, Sspon.08G0021610-1B, Sspon.08G0021610-1T, Sspon.08G0021610-2D

Condensin II complex (12):
Sspon.01G0023470-1A, Sspon.01G0023470-1P, Sspon.01G0023470-2C, Sspon.01G0023470-3D, Sspon.01G0032790-1A, Sspon.02G0028230-1A, Sspon.02G0028230-1P, Sspon.02G0028230-2D, Sspon.02G0055890-1D, Sspon.03G0039060-1C, Sspon.07G0014730-1A, Sspon.07G0014730-2C

MapMan bin: Cell cycle organisation > mitosis and meiosis > chromatin condensation
Identifier: 13.3.1
Parent bin: Cell cycle organisation > mitosis and meiosis
Child terms with annotated genes: Cell cycle organisation > mitosis and meiosis > chromatin condensation > condensin I/II complex (6); Cell cycle organisation > mitosis and meiosis > chromatin condensation > condensin I complex (8); Cell cycle organisation > mitosis and meiosis > chromatin condensation > condensin II complex (12)
